Organism: Knoellia aerolata DSM 18566. Proteins placed by automatic annotation (unreviewed entries).

Sub-pathway: L-serine from 3-phospho-D-glycerate
Step 1 of 3: phosphoglycerate dehydrogenase (EC 1.1.1.95); 2-oxoglutarate reductase (EC 1.1.1.399). Genes: N801_13950 (A0A0A0JYW3)
  (2R)-3-phosphoglycerate + NAD(+) = 3-phosphooxypyruvate + NADH + H(+) [RHEA:12641]
  (R)-2-hydroxyglutarate + NAD(+) = 2-oxoglutarate + NADH + H(+) [RHEA:49612]
Step 2 of 3: phosphoserine transaminase (EC 2.6.1.52). Genes: N801_03315 (A0A0A0JZB9)
  O-phospho-L-serine + 2-oxoglutarate = 3-phosphooxypyruvate + L-glutamate [RHEA:14329]
  4-(phosphooxy)-L-threonine + 2-oxoglutarate = (R)-3-hydroxy-2-oxo-4-phosphooxybutanoate + L-glutamate [RHEA:16573]
Step 3 of 3: phosphoserine phosphatase (EC 3.1.3.3). Genes: N801_11655 (A0A0A0K1C0)
  O-phospho-D-serine + H2O = D-serine + phosphate [RHEA:24873]
  O-phospho-L-serine + H2O = L-serine + phosphate [RHEA:21208]

Pathway: L-serine biosynthesis (amino-acid biosynthesis) in Knoellia aerolata DSM 18566.
